A KEGG organism pathway
Organism: Alexandromys fortis (reed vole) (Eukaryotes > Animals > Mammals > Rodents)
Projected from a reference pathway through KEGG orthologs, so not all of it need apply to this organism.

[Interactions and regulation (reference wiring, genes placed by orthology)]
Atm phosphorylates Brca1.
Brca1 binds Brip1, Bard1, Rbbp8, Palb2 and Abraxas1.
Brca1 is linked to Brca2 (relation type not given).
Rbbp8 binds Mre11.
Brip1 binds Topbp1.
Palb2 binds Brca2.
Rad50 binds Mre11 and Rbbp8.
Rad50 is linked to Nbn (relation type not given).
Babam1 binds Babam2, Brcc3 and Abraxas1.
Babam1 is linked to Uimc1 (relation type not given).
Sycp3 inhibits Brca2.

[Genes]
Pnpt1 (126489564): polyribonucleotide nucleotidyltransferase 1, mitochondrial isoform X1 [K00962; EC 2.7.7.8]
Cdk1 (126499965): cyclin-dependent kinase 1 [K02087; EC 2.7.11.22, 2.7.11.23]
Cdk2 (126492001): cyclin-dependent kinase 2 isoform X1 [K02206; EC 2.7.11.22]
Mcm5 (126489137): DNA replication licensing factor MCM5 [K02209; EC 5.6.2.3]
Mcm7 (126492990): DNA replication licensing factor MCM7 isoform X1 [K02210; EC 5.6.2.3]
Mcm4 (126490306): DNA replication licensing factor MCM4 isoform X1 [K02212; EC 5.6.2.3]
Chek1 (126490587): serine/threonine-protein kinase Chk1 isoform X1 [K02216; EC 2.7.11.1]
Pold1 (126488085): DNA polymerase delta catalytic subunit [K02327; EC 2.7.7.7]
Pold2 (126500800): DNA polymerase delta subunit 2 [K02328]
Mcm2 (126515633): LOW QUALITY PROTEIN: DNA replication licensing factor MCM2 [K02540; EC 5.6.2.3]
Mcm3 (126489691): DNA replication licensing factor MCM3 [K02541; EC 5.6.2.3]
Mcm6 (126504988): DNA replication licensing factor MCM6 [K02542; EC 5.6.2.3]
Rad1 (126499725): cell cycle checkpoint protein RAD1 isoform X1 [K02830; EC 3.1.11.2]
Ssbp1 (126505280): single-strand DNA-binding protein [K03111]
Top3b (126489021): DNA topoisomerase 3-beta-1 [K03165; EC 5.6.2.1]
Top3a (126514660): DNA topoisomerase 3-alpha isoform X1 [K03165; EC 5.6.2.1]
Pold3 (126508914): DNA polymerase delta subunit 3 [K03504]
Pold4 (126498521): DNA polymerase delta subunit 4 [K03505]
Tp53 (126513928): cellular tumor antigen p53 isoform X1 [K04451]
Rad51 (126495244): DNA repair protein RAD51 homolog 1 [K04482]
Atm (126486910): serine-protein kinase ATM isoform X1 [K04728; EC 2.7.11.1]
Atr (126510625): serine/threonine-protein kinase ATR isoform X1 [K06640; EC 2.7.11.1]
Chek2 (126488526): serine/threonine-protein kinase Chk2 isoform X1 [K06641; EC 2.7.11.1]
Rad17 (126512604): cell cycle checkpoint protein [K06662]
Rpa1 (126492376): replication protein A 70 kDa DNA-binding subunit [K07466]
Mlh1 (126499829): DNA mismatch repair protein MLH1 [K08734]
Msh6 (126504000): DNA mismatch repair protein MSH6 [K08737]
Brca2 (126513498): breast cancer 2 susceptibility protein [K08775]
Mus81 (126498857): crossover junction endonuclease MUS81 [K08991; EC 3.1.22.-]
Slx4 (126492372): structure-specific endonuclease subunit SLX4 (BTB/POZ domain-containing protein 12) [K10484]
126488408: ubiquitin-conjugating enzyme E2 N-like [K10580; EC 2.3.2.23]
126497351: ubiquitin-conjugating enzyme E2 N-like [K10580; EC 2.3.2.23]
Ube2n (126503716): ubiquitin-conjugating enzyme E2 N [K10580; EC 2.3.2.23]
Herc2 (126500299): E3 ubiquitin-protein ligase HERC2 [K10595; EC 2.3.2.26]
Brca1 (126510109): breast cancer type 1 susceptibility protein isoform X1 [K10605; EC 2.3.2.27]
Rad18 (126505497): E3 ubiquitin-protein ligase RAD18 isoform X1 [K10627; EC 2.3.2.27]
Rnf8 (126499417): E3 ubiquitin-protein ligase RNF8 [K10667; EC 2.3.2.27]
Bard1 (126508838): BRCA1-associated RING domain protein 1 [K10683]
Topbp1 (126499787): topoisomerase (DNA) II binding protein 1 [K10728]
Recql4 (126503537): ATP-dependent DNA helicase Q4 [K10730; EC 5.6.2.4]
Rpa2 (126506727): replication factor A2 [K10739]
Rpa3 (126513756): replication factor A3 [K10740]
Dna2 (126502567): DNA replication ATP-dependent helicase/nuclease DNA2 [K10742; EC 5.6.2.3, 3.1.-.-]
Exo1 (126502091): exonuclease 1 [K10746; EC 3.1.-.-]
Lig1 (126494648): LOW QUALITY PROTEIN: DNA ligase 1 [K10747; EC 6.5.1.1, 6.5.1.6, 6.5.1.7]
Mre11 (126487655): double-strand break repair protein MRE11 [K10865]
Rad50 (126510938): DNA repair protein RAD50 [K10866; EC 3.6.-.-]
Nbn (126515117): nibrin [K10867]
Rad51b (126511360): RAD51-like protein 1 [K10869]
Rad51c (126486980): RAD51-like protein 2 [K10870]
Rad51d (126492354): RAD51-like protein 3 [K10871]
Rad52 (126505532): DNA repair and recombination protein RAD52 [K10873]
Rad54l (126494152): DNA repair and recombination protein RAD54 and RAD54-like protein [K10875; EC 5.6.2.-]
Rad54b (126486494): DNA repair and recombination protein RAD54B [K10877; EC 5.6.2.-]
Xrcc2 (126489449): DNA-repair protein XRCC2 [K10879]
Xrcc3 (126509045): DNA-repair protein XRCC3 [K10880]
Fancm (126493709): fanconi anemia group M protein [K10896]
Palb2 (126502379): partner and localizer of BRCA2 [K10897]
Wrn (126504391): bifunctional 3'-5' exonuclease/ATP-dependent helicase WRN isoform X1 [K10900; EC 5.6.2.4]
Blm (126508710): recQ-like DNA helicase BLM isoform X1 [K10901; EC 5.6.2.4]
Recql5 (126500381): ATP-dependent DNA helicase Q5 isoform X1 [K10902; EC 5.6.2.4]
Hus1 (126500900): HUS1 checkpoint protein [K10903]
Atrip (126499799): ATR interacting protein [K10905]
Rmi1 (126502566): RecQ-mediated genome instability protein 1 [K10990]
Rad9a (126498517): cell cycle checkpoint control protein RAD9A [K10994; EC 3.1.11.2]
Rtel1 (126506862): regulator of telomere elongation helicase 1 isoform X1 [K11136; EC 5.6.2.3]
Macroh2a2 (126501503): core histone macro-H2A.2 [K11251]
126501797: histone H2A type 1-E [K11251]
126501798: histone H2A type 1-E [K11251]
H2ax (126510002): histone H2AX [K11251]
H1-10 (126515619): histone H1.10 [K11275]
Brcc3 (126490208): BRCA1/BRCA2-containing complex subunit 3 [K11864; EC 3.4.19.-]
Babam2 (126494595): BRCA1-A complex subunit BRE [K12173]
Slx1a (126515898): structure-specific endonuclease subunit SLX1 [K15078; EC 3.6.1.-]
Pif1 (126507552): ATP-dependent DNA helicase PIF1 [K15255; EC 5.6.2.3]
Gen1 (126501255): holliday junction resolvase GEN1/YEN1 [K15338; EC 3.1.-.-]
Brip1 (126486968): LOW QUALITY PROTEIN: Fanconi anemia group J protein [K15362; EC 5.6.2.3]
Rmi2 (126514885): RecQ-mediated genome instability protein 2 [K15365]
Pias4 (126489323): E3 SUMO-protein ligase PIAS4 isoform X1 [K16065; EC 2.3.2.27]
Sycp3 (126503851): synaptonemal complex protein 3 isoform X1 [K19528]
Rbbp8 (126512785): DNA endonuclease RBBP8 [K20773; EC 3.1.-.-]
Abraxas1 (126509679): BRCA1-A complex subunit Abraxas [K20774]
Uimc1 (126503032): BRCA1-A complex subunit RAP80 [K20775]
Babam1 (126492217): BRISC and BRCA1-A complex member 1 [K20776]
Rnf168 (126512171): LOW QUALITY PROTEIN: E3 ubiquitin-protein ligase RNF168 [K20779; EC 2.3.2.31]
Mdc1 (126494391): mediator of DNA damage checkpoint protein 1 [K20780]
Tp53bp1 (126496725): tumor suppressor p53-binding protein 1 [K20915]
Nsmce2 (126503579): E3 SUMO-protein ligase NSE2 [K22756; EC 2.3.2.-]
Fignl1 (126501005): fidgetin-like protein 1 [K22766; EC 5.6.2.-]
Smc5 (126511565): structural maintenance of chromosomes protein 5 [K22803]
Smc6 (126501254): structural maintenance of chromosomes protein 6 [K22804]
Spidr (126490285): DNA repair-scaffolding protein [K22806]
Nsmce1 (126502304): non-structural maintenance of chromosomes element 1 homolog [K22817; EC 2.3.2.27]
126498864: non-structural maintenance of chromosomes element 3 homolog [K22823]
Nsmce3 (126505933): non-structural maintenance of chromosomes element 3 homolog [K22823]
Nsmce4a (126515964): non-structural maintenance of chromosomes element 4 [K22825]
Zswim7 (126514643): zinc finger SWIM domain-containing protein 7 [K25770]

This pathway is Homologous recombination - Alexandromys fortis (reed vole).
KEGG pathway mfot03440
Class: Genetic Information Processing > Replication and repair
